MapMan bin: Photosynthesis > CAM/C4 photosynthesis > phosphoenolpyruvate (PEP) carboxylase activity > PEP carboxylase regulatory kinase (PPCK)
Species: Solanum lycopersicum
Database: MapMan bin assignment (PLAZA 5.0)
Identifier: 1.4.1.2
Parent bin: Photosynthesis > CAM/C4 photosynthesis > phosphoenolpyruvate (PEP) carboxylase activity

Genes assigned to this bin (4):
LOC101249257, LOC101251924, PPCK1, Solyc06g053620.4
